# Cyanoamino acid metabolism - Latilactobacillus curvatus
KEGG pathway lcv00460
Organism: Latilactobacillus curvatus (Prokaryotes > Bacteria > Bacilli > Latilactobacillus)
Projected from a reference pathway through KEGG orthologs, so not all of it need apply to this organism.
Class: Metabolism > Metabolism of other amino acids

[Reactions]
L-Asparagine => L-Aspartate. L-Asparagine + H2O <=> L-Aspartate + Ammonia (R00485, EC 3.5.1.1). Catalysed by L-asparaginase: FBA2_08450.
Glycine <=> L-Serine. 5,10-Methylenetetrahydrofolate + Glycine + H2O <=> Tetrahydrofolate + L-Serine (R00945, EC 2.1.2.1). Catalysed by glycine hydroxymethyltransferase: glyA (FBA2_05785).
